Succinyl-CoA degradation in Penicillium digitatum PHI26

Class: Ketone metabolism. Proteins placed by automatic annotation (unreviewed entries).

Sub-pathway: acetoacetyl-CoA from succinyl-CoA
Step 1 of 1: 3-oxoacid CoA-transferase (EC 2.8.3.5). Genes: PDIG_73250 (K9FE59), PDIG_58300 (K9FLM9)
  a 3-oxo acid + succinyl-CoA = a 3-oxoacyl-CoA + succinate [RHEA:24564]
